AGORA2 Bifidobacterium longum ERR2230052, a genome-scale metabolic model of Bifidobacterium longum ERR2230052: subsystems with one or two reactions

1. Acetyl Coenzyme A Acp Transacylase, EC 2.3.1.38
   acyl carrier protein + Acetyl-CoA ⇌ Acetyl-ACP + CoA  (cytosol)
2. Malonyl Coenzyme A-Acp Transacylase, EC 2.3.1.85
   acyl carrier protein + Malonyl-CoA ⇌ CoA + Malonyl-[acyl-carrier protein]  (cytosol)
Subsystem: Fatty acid oxidation

1. biotin-carboxyl-carrier-protein:carbon-dioxide ligase (ADP-forming)
   Holocarboxylase (biotin covalent bound to Lys residue of apoC) + ATP + Bicarbonate → ADP + Carboxybiotin-carboxyl-carrier protein + H+ + phosphate  (cytosol)
   Genes: ERR2230052.contigs.RAST.CDS.1216 and unknown genes and ERR2230052.contigs.RAST.CDS.1216
Subsystem: Biotin metabolism

1. Glucose-1-Phosphate Thymidylyltransferase, EC 2.7.7.24
   dTTP + D-Glucose 1-phosphate + H+ → dTDP-glucose(2-) + Diphosphate  (cytosol)
   Genes: ERR2230052.contigs.RAST.CDS.530
2. DTDPglucose 4, 6-Dehydratase, EC 4.2.1.46
   dTDP-glucose(2-) → dTDP-4-dehydro-6-deoxy-alpha-D-glucose(2-) + H2O  (cytosol)
   Genes: ERR2230052.contigs.RAST.CDS.528
Subsystem: Nucleotide sugar metabolism

1. Glucosyltransferase IV, reversible, EC 2.4.1.-
   phosphate + Sucrose ⇌ D-Fructose + D-Glucose 1-phosphate  (cytosol)
   Genes: ERR2230052.contigs.RAST.CDS.1580 or ERR2230052.contigs.RAST.CDS.1211
2. dTDP-4-dehydrorhamnose reductase, reversible, EC 1.1.1.133
   dTDP-4-dehydro-6-deoxy-L-mannose(2-) + H+ + NADPH ⇌ dTDP-L-rhamnose + NADP+  (cytosol)
   Genes: ERR2230052.contigs.RAST.CDS.529
Subsystem: Lipopolysaccharide biosynthesis

1. glutamyl-tRNA reductase, EC 1.2.1.70
   L-Glutamyl-tRNA(Glu) + H+ + NADPH → L-Glutamate 1-semialdehyde + NADP+ + tRNA (Glu)  (cytosol)
2. Glutamyl-tRNA synthetase, EC 6.1.1.17
   ATP + L-glutamate + tRNA (Glu) → AMP + L-Glutamyl-tRNA(Glu) + Diphosphate  (cytosol)
   Genes: ERR2230052.contigs.RAST.CDS.1519
Subsystem: tRNA Charging

1. GTP Cyclohydrolase I, EC 3.5.4.16
   GTP + H2O → 7,8-dihydroneopterin 3-triphosphate(4-) + Formate + H+  (cytosol)
   Genes: ERR2230052.contigs.RAST.CDS.1061
Subsystem: Tetrahydrobiopterin metabolism

1. Carboxylic Acid Dissociation, EC 4.2.1.1
   CO2 + H2O ⇌ H+ + Bicarbonate  (cytosol)
   Genes: ERR2230052.contigs.RAST.CDS.1658
Subsystem: Miscellaneous

1. Inorganic Diphosphatase, EC 3.6.1.1
   H2O + Diphosphate → H+ + 2 phosphate  (cytosol)
   Genes: ERR2230052.contigs.RAST.CDS.1446
Subsystem: Oxidative phosphorylation

1. RE1944, EC 2.3.1.65
   ATP + Lipoate ⇌ lipoyl-AMP(1-) + Diphosphate  (cytosol)
   Genes: ERR2230052.contigs.RAST.CDS.1276
Subsystem: Lipoate metabolism

1. hydrogen peroxide reductase (thioredoxin), EC 1.11.1.7
   Hydrogen peroxide + Reduced thioredoxin → 2 H2O + Oxidized thioredoxin  (cytosol)
   Genes: ERR2230052.contigs.RAST.CDS.1284
Subsystem: ROS detoxification

1. Peptide-methionine thioredoxin-disulfide S-oxidoreductase
   H2O + Peptide-L-methionine + Oxidized thioredoxin ⇌ Peptide-L-methionine (R)-S-oxide + Reduced thioredoxin  (cytosol)
   Genes: ERR2230052.contigs.RAST.CDS.1612
Subsystem: Others

1. Thioredoxin reductase (EC 1.8.1.9)
   H+ + NADPH + Oxidized thioredoxin ⇌ NADP+ + Reduced thioredoxin  (cytosol)
   Genes: ERR2230052.contigs.RAST.CDS.177
Subsystem: Sulfur metabolism